FMN biosynthesis in Neogobius melanostomus

Class: Cofactor biosynthesis. Proteins placed by automatic annotation (unreviewed entries).

Sub-pathway: FMN from riboflavin (ATP route)
Step 1 of 1: riboflavin kinase (EC 2.7.1.26). Genes: ENSNMLG00000017529.1 (A0A8C6TZF2)
  riboflavin + ATP = FMN + ADP + H(+) [RHEA:14357]
